Organism: Ellagibacter isourolithinifaciens. Proteins placed by automatic annotation (unreviewed entries).

Member: 6-carboxytetrahydropterin synthase (EC 4.1.2.50). Genes: F8C90_08470 (A0A6N6NK14)
  7,8-dihydroneopterin 3'-triphosphate + H2O = 6-carboxy-5,6,7,8-tetrahydropterin + triphosphate + acetaldehyde + 2 H(+) [RHEA:27966]
Member: 7-carboxy-7-deazaguanine synthase (EC 4.3.99.3). Genes: queE (F8C90_08465, A0A6N6NJY9)
  6-carboxy-5,6,7,8-tetrahydropterin + H(+) = 7-carboxy-7-carbaguanine + NH4(+) [RHEA:27974]
Member: 7-cyano-7-deazaguanine synthase (EC 6.3.4.20). Genes: queC (F8C90_08460, A0A6N6NQB2)
  7-carboxy-7-carbaguanine + NH4(+) + 2 ATP = 7-cyano-7-carbaguanine + 2 AMP + 2 diphosphate + 2 H(+) [RHEA:27982]

Pathway: 7-cyano-7-deazaguanine biosynthesis (purine metabolism) in Ellagibacter isourolithinifaciens.
